NAD(+) biosynthesis in Anoxybacillus suryakundensis

Class: Cofactor biosynthesis. Proteins placed by automatic annotation (unreviewed entries).

Sub-pathway: iminoaspartate from L-aspartate (oxidase route)
Step 1 of 1: L-aspartate oxidase (EC 1.4.3.16). Genes: Ga0061060_11834 (A0A0K6GQQ3)
  L-aspartate + O2 = iminosuccinate + H2O2 [RHEA:25876]

Sub-pathway: nicotinate D-ribonucleotide from nicotinate
Step 1 of 1: nicotinate phosphoribosyltransferase (EC 6.3.4.21); nicotinate-nucleotide diphosphorylase (carboxylating) (EC 2.4.2.19). Genes: Ga0061060_101172 (A0A0K6GK19)
  5-phospho-alpha-D-ribose 1-diphosphate + nicotinate + ATP + H2O = nicotinate beta-D-ribonucleotide + ADP + phosphate + diphosphate [RHEA:36163]
  nicotinate beta-D-ribonucleotide + CO2 + diphosphate = quinolinate + 5-phospho-alpha-D-ribose 1-diphosphate + 2 H(+) [RHEA:12733]

Sub-pathway: quinolinate from iminoaspartate
Step 1 of 1: quinolinate synthase (EC 2.5.1.72). Genes: nadA (Ga0061060_11836, A0A0K6GQC6)
  iminosuccinate + dihydroxyacetone phosphate = quinolinate + phosphate + 2 H2O + H(+) [RHEA:25888]

Sub-pathway: nicotinate D-ribonucleotide from quinolinate
Step 1 of 1: nicotinate-nucleotide diphosphorylase (carboxylating) (EC 2.4.2.19). Genes: Ga0061060_11835 (A0A0K6GQY0)
  nicotinate beta-D-ribonucleotide + CO2 + diphosphate = quinolinate + 5-phospho-alpha-D-ribose 1-diphosphate + 2 H(+) [RHEA:12733]

Sub-pathway: deamido-NAD(+) from nicotinate D-ribonucleotide
Step 1 of 1: nicotinate-nucleotide adenylyltransferase (EC 2.7.7.18). Genes: nadD (Ga0061060_106174, A0A0K6GMN6)
  nicotinate beta-D-ribonucleotide + ATP + H(+) = deamido-NAD(+) + diphosphate [RHEA:22860]

Sub-pathway: NAD(+) from deamido-NAD(+) (ammonia route)
Step 1 of 1: NAD(+) synthase (EC 6.3.1.5). Genes: nadE (Ga0061060_11838, A0A0K6GR06)
  deamido-NAD(+) + NH4(+) + ATP = AMP + diphosphate + NAD(+) + H(+) [RHEA:21188]
